Pyrroloquinoline quinone biosynthesis in Candidatus Thiodictyon syntrophicum

Class: Cofactor biosynthesis. Proteins placed by automatic annotation (unreviewed entries).

Member: pyrroloquinoline-quinone synthase (EC 1.3.3.11). Genes: pqqC (THSYN_32365, A0A2K8UJ72)
  6-(2-amino-2-carboxyethyl)-7,8-dioxo-1,2,3,4,7,8-hexahydroquinoline-2,4-dicarboxylate + 3 O2 = pyrroloquinoline quinone + 2 H2O2 + 2 H2O + H(+) [RHEA:10692]
Member: PqqA peptide cyclase (EC 1.21.98.4). Genes: pqqE (THSYN_32375, A0A2K8UJ81)
  [PQQ precursor protein] + S-adenosyl-L-methionine = E-Y cross-linked-[PQQ precursor protein] + 5'-deoxyadenosine + L-methionine + H(+) [RHEA:56836]
Other members. Genes: pqqA (THSYN_32355, A0A2K8UJ52), pqqB (THSYN_32360, A0A2K8UJ89), pqqD (THSYN_32370, A0A2K8UJF3)
